Siroheme biosynthesis in Streptomyces xiamenensis

Class: Porphyrin-containing compound metabolism. Proteins placed by automatic annotation (unreviewed entries).

Sub-pathway: sirohydrochlorin from precorrin-2
Step 1 of 1: precorrin-2 dehydrogenase (EC 1.3.1.76). Genes: SXIM_03970 (A0A0F7CMU7)
  precorrin-2 + NAD(+) = sirohydrochlorin + NADH + 2 H(+) [RHEA:15613]
